# Valine, leucine and isoleucine degradation - Winkia neuii subsp. anitrata
KEGG pathway wne00280
Organism: Winkia neuii subsp. anitrata (Prokaryotes > Bacteria > Actinomycetota > Winkia)
Projected from a reference pathway through KEGG orthologs, so not all of it need apply to this organism.
Only part of this genome's gene assignments is listed here.
Class: Metabolism > Amino acid metabolism

## Reactions
  L-Leucine <=> 4-Methyl-2-oxopentanoate. L-Leucine + 2-Oxoglutarate <=> 4-Methyl-2-oxopentanoate + L-Glutamate (R01090, EC 2.6.1.42). Catalysed by branched-chain amino acid aminotransferase: PIG85_07260.
  Enzyme N6-(dihydrolipoyl)lysine => Enzyme N6-(lipoyl)lysine. Enzyme N6-(dihydrolipoyl)lysine + NAD+ <=> Enzyme N6-(lipoyl)lysine + NADH + H+ (R07618, EC 1.8.1.4). Catalysed by dihydrolipoyl dehydrogenase: lpdA (PIG85_05050).
  Propanoyl-CoA => (S)-Methylmalonyl-CoA. ATP + Propanoyl-CoA + HCO3- <=> ADP + Orthophosphate + (S)-Methylmalonyl-CoA (R01859, EC 6.4.1.3). Catalysed by propionyl-CoA carboxylase beta subunit: PIG85_07470; acetyl-CoA/propionyl-CoA/long-chain acyl-CoA carboxylase, biotin carboxylase, biotin carboxyl carrier protein: PIG85_07475.
  L-Valine <=> 3-Methyl-2-oxobutanoic acid. L-Valine + 2-Oxoglutarate <=> 3-Methyl-2-oxobutanoic acid + L-Glutamate (R01214, EC 2.6.1.42). Catalysed by branched-chain amino acid aminotransferase: PIG85_07260.
  2-Methyl-3-oxopropanoate => Propanoyl-CoA. 2-Methyl-3-oxopropanoate + CoA + NAD+ <=> Propanoyl-CoA + CO2 + NADH + H+ (R00922, EC 1.2.1.27). Catalysed by malonate-semialdehyde dehydrogenase (acetylating) / methylmalonate-semialdehyde dehydrogenase: PIG85_00775.
  L-Isoleucine <=> (S)-3-Methyl-2-oxopentanoic acid. L-Isoleucine + 2-Oxoglutarate <=> (S)-3-Methyl-2-oxopentanoic acid + L-Glutamate (R02199, EC 2.6.1.42). Catalysed by branched-chain amino acid aminotransferase: PIG85_07260.
  L-3-Aminoisobutanoate <=> (S)-Methylmalonate semialdehyde. L-3-Aminoisobutanoate + 2-Oxoglutarate <=> (S)-Methylmalonate semialdehyde + L-Glutamate (R04188, EC 2.6.1.22). Catalysed by 4-aminobutyrate aminotransferase / (S)-3-amino-2-methylpropionate transaminase / 5-aminovalerate transaminase: gabT (PIG85_04930).
